Phosphatidylethanolamine biosynthesis in Solemya pervernicosa gill symbiont

Class: Phospholipid metabolism. Proteins placed by automatic annotation (unreviewed entries).

Sub-pathway: phosphatidylethanolamine from CDP-diacylglycerol
Step 2 of 2: phosphatidylserine decarboxylase (EC 4.1.1.65). Genes: psd (BOW53_06175, A0A1T2L6T5)
  a 1,2-diacyl-sn-glycero-3-phospho-L-serine + H(+) = a 1,2-diacyl-sn-glycero-3-phosphoethanolamine + CO2 [RHEA:20828]
